A KEGG organism pathway
Organism: Neotabrizicola shimadae (Prokaryotes > Bacteria > Alphaproteobacteria > Neotabrizicola)
Projected from a reference pathway through KEGG orthologs, so not all of it need apply to this organism.

[Genes]
* JO391_15855: RNA pyrophosphohydrolase [K08311; EC 3.6.1.-]
* JO391_11630: Rne/Rng family ribonuclease [K08300; EC 3.1.26.12]
* eno (JO391_05285): phosphopyruvate hydratase [K01689; EC 4.2.1.11]
* pnp (JO391_16250): polyribonucleotide nucleotidyltransferase [K00962; EC 2.7.7.8]
* JO391_11850: DEAD/DEAH box helicase [K11927; EC 5.6.2.7]
* rnr (JO391_14350): ribonuclease R [K12573; EC 3.1.13.1]
* JO391_19015: DEAD/DEAH box helicase [K05592; EC 5.6.2.7]
* recQ (JO391_14420): DNA helicase RecQ [K03654; EC 5.6.2.4]
* rho (JO391_17045): transcription termination factor Rho [K03628]
* JO391_05915: ribonuclease J [K12574; EC 3.1.-.-]
* dnaK (JO391_19425): molecular chaperone DnaK [K04043]
* groL (JO391_01190): chaperonin GroEL [K04077; EC 5.6.1.7]
* hfq (JO391_07045): RNA chaperone Hfq [K03666]
* JO391_06365: RNA degradosome polyphosphate kinase [K00937; EC 2.7.4.1]
* ppk2 (JO391_19570): polyphosphate kinase 2 [K22468; EC 2.7.4.34]
* ppk2 (JO391_04860): polyphosphate kinase 2 [K22468; EC 2.7.4.34]
* ppk2 (JO391_07375): polyphosphate kinase 2 [K22468; EC 2.7.4.34]
* ppk2 (JO391_09285): polyphosphate kinase 2 [K22468; EC 2.7.4.34]
* JO391_15660: CCA tRNA nucleotidyltransferase [K00970; EC 2.7.7.19]

This pathway is RNA degradation - Neotabrizicola shimadae.
KEGG pathway nsm03018
Class: Genetic Information Processing > Folding, sorting and degradation
